Triacylglycerol biosynthesis in Blastobotrys ciferrii

Class: Glycerolipid metabolism. Proteins placed by automatic annotation (unreviewed entries).

Member: diacylglycerol O-acyltransferase (EC 2.3.1.20). Genes: TRICI_003883 (A0A642V2D3)
  an acyl-CoA + a 1,2-diacyl-sn-glycerol = a triacyl-sn-glycerol + CoA [RHEA:10868]
